Protein modification > phosphorylation > TKL protein kinase superfamily > protein kinase (LRR-V)
Cucumis sativus L., MapMan bin assignment (PLAZA 5.0)

Identifier: 18.4.1.5
Parent bin: Protein modification > phosphorylation > TKL protein kinase superfamily

Genes assigned to this bin (8):
CsaV3_3G038980 CsaV3_1G046110 CsaV3_3G038990 CsaV3_7G004200 CsaV3_3G031130 CsaV3_6G049870 CsaV3_7G033890 CsaV3_6G003240
